Pathway: Virion - Human immunodeficiency virus - Bos mutus (wild yak)
KEGG pathway bom03260
Organism: Bos mutus (wild yak) (Eukaryotes > Animals > Mammals > Artiodactyla)
Derived from the reference map by orthology, which does not show that the pathway is active here.
Class: Genetic Information Processing > Information processing in viruses

[Genes]
- CCR5 (102264498): C-C chemokine receptor type 5 [K04180]
- CXCR4 (102280853): C-X-C chemokine receptor type 4 [K04189]
- CD4 (102281198): CD4 molecule [K06454]
- CD209 (102281680): CD209 molecule [K06563]
